A KEGG organism pathway
Organism: Treponema putidum (Prokaryotes > Bacteria > Spirochaetota > Treponema)
Genes are placed on KEGG's reference pathway by orthology. The organism may not use every step.

## Reaction sequence 1 (genes listed for only part of it)
1. D-Glucose 1-phosphate => UDP-glucose. Reaction R00289. No gene is listed for this step.
2. UDP-glucose => Amylose. Reaction R00292. No gene is listed for this step.
3. From the substrate of step 1: D-Glucose 1-phosphate => ADP-glucose. ATP + D-Glucose 1-phosphate <=> Diphosphate + ADP-glucose (R00948, EC 2.7.7.27). Catalysed by glucose-1-phosphate adenylyltransferase: glgC (JO40_12800).
4. ADP-glucose => Amylose. ADP-glucose + Amylose <=> ADP + Amylose (R02421, EC 2.4.1.21). Catalysed by starch synthase: JO40_11300.
5. Amylose <=> Starch (R02110, EC 2.4.1.18). Catalysed by 1,4-alpha-glucan branching enzyme: JO40_08460.

## Reaction sequence 2
1. Starch => D-Glucose 1-phosphate. Starch + Orthophosphate <=> Amylose + D-Glucose 1-phosphate (R02111, EC 2.4.1.1). Catalysed by glycogen phosphorylase: JO40_08925; 4-alpha-glucanotransferase: JO40_13190.
2. D-Glucose 1-phosphate <=> D-Glucose 6-phosphate (R08639, EC 5.4.2.2). Catalysed by phosphoglucomutase: JO40_12320, JO40_06900.

## Further reactions
Starch => Maltodextrin. Starch + n H2O <=> (n+1) Maltodextrin (R11261, EC 3.2.1.68). Catalysed by isoamylase: JO40_05275.
D-Glucose 1-phosphate => CDP-glucose. CTP + D-Glucose 1-phosphate <=> Diphosphate + CDP-glucose (R00956, EC 2.7.7.33). Catalysed by glucose-1-phosphate cytidylyltransferase: JO40_09795.
D-Glucose => D-Glucose 6-phosphate. ATP + D-Glucose <=> ADP + D-Glucose 6-phosphate (R00299, EC 2.7.1.1). Catalysed by hexokinase: JO40_00255.
D-Glucose 6-phosphate <=> D-Fructose 6-phosphate (R00771, EC 5.3.1.9). Catalysed by glucose-6-phosphate isomerase: pgi (JO40_02395).
Maltose => D-Glucose + Amylose. Amylose + n D-Glucose <=> n Maltose (R05196, EC 2.4.1.25). Catalysed by 4-alpha-glucanotransferase: JO40_13190.
Dextrin => D-Glucose. Dextrin + H2O <=> D-Glucose + Dextrin (R01791, EC 3.2.1.10). Catalysed by oligo-1,6-glucosidase: JO40_03580.
Sucrose => D-Glucose + D-Fructose. Sucrose + H2O <=> D-Fructose + D-Glucose (R00801, EC 3.2.1.10). Catalysed by oligo-1,6-glucosidase: JO40_03580.
D-Fructose => D-Fructose 6-phosphate. ATP + D-Fructose <=> ADP + D-Fructose 6-phosphate (R00760, EC 2.7.1.1). Catalysed by hexokinase: JO40_00255.
Isomaltose => D-Glucose. Isomaltose + H2O <=> alpha-D-Glucose + D-Glucose (R01718, EC 3.2.1.10). Catalysed by oligo-1,6-glucosidase: JO40_03580.

This pathway is Starch and sucrose metabolism - Treponema putidum.
KEGG pathway tpk00500
Class: Metabolism > Carbohydrate metabolism

## Modules complete in this genome
Glycogen biosynthesis, glucose-1P => glycogen/starch (M00854)
